Lipoprotein biosynthesis (signal peptide cleavage) in Thalassoglobus neptunius

Class: Protein modification. Proteins placed by automatic annotation (unreviewed entries).

Other members. Genes: lspA (KOR42_14570, A0A5C5X4Z9)
